A KEGG organism pathway
Organism: Fervidobacterium islandicum (Prokaryotes > Bacteria > Thermotogota > Fervidobacterium)
Genes are placed on KEGG's reference pathway by orthology. The organism may not use every step.

Reaction sequence 1 (genes listed for only part of it):
1. Propanoyl-CoA => (S)-Methylmalonyl-CoA. Reaction R01859. No gene is listed for this step.
2. (S)-Methylmalonyl-CoA <=> (R)-Methylmalonyl-CoA. (R)-Methylmalonyl-CoA <=> (S)-Methylmalonyl-CoA (R02765, EC 5.1.99.1). Catalysed by methylmalonyl-CoA/ethylmalonyl-CoA epimerase: mce (NA23_08045).
3. (R)-Methylmalonyl-CoA <=> Succinyl-CoA (R00833, EC 5.4.99.2). Catalysed by methylmalonyl-CoA mutase, N-terminal domain: NA23_10240; methylmalonyl-CoA mutase, C-terminal domain: NA23_07985.

Further reactions:
- Propanoyl-CoA <=> Propenoyl-CoA. Electron-transferring flavoprotein + Propanoyl-CoA <=> Reduced electron-transferring flavoprotein + Propenoyl-CoA (R04432, EC 1.3.8.1). Catalysed by butyryl-CoA dehydrogenase: NA23_05750.
- Propanoyl-CoA => 2-Oxobutanoate. 2 Oxidized ferredoxin + 2-Oxobutanoate + CoA <=> 2 Reduced ferredoxin + Propanoyl-CoA + CO2 + 2 H+ (R01199, EC 1.2.7.1). Catalysed by pyruvate ferredoxin oxidoreductase alpha subunit: porA (NA23_05995); pyruvate ferredoxin oxidoreductase beta subunit: NA23_05990; pyruvate ferredoxin oxidoreductase delta subunit: NA23_06000; pyruvate ferredoxin oxidoreductase gamma subunit: NA23_06005.
- Propanoyl phosphate <=> Propanoyl-CoA. Propanoyl-CoA + Orthophosphate <=> Propanoyl phosphate + CoA (R00921, EC 2.3.1.8). Catalysed by putative phosphotransacetylase: NA23_07915.
- Enzyme N6-(dihydrolipoyl)lysine => Enzyme N6-(lipoyl)lysine. Enzyme N6-(dihydrolipoyl)lysine + NAD+ <=> Enzyme N6-(lipoyl)lysine + NADH + H+ (R07618, EC 1.8.1.4). Catalysed by dihydrolipoyl dehydrogenase: lpdA (NA23_03995).
- Propanoate <=> Propanoyl phosphate. ATP + Propanoate <=> ADP + Propanoyl phosphate (R01353, EC 2.7.2.1). Catalysed by acetate kinase: NA23_02770.
- Succinate <=> Succinyl-CoA. ATP + Succinate + CoA <=> ADP + Orthophosphate + Succinyl-CoA (R00405, EC 6.2.1.5). Catalysed by succinyl-CoA synthetase alpha subunit: NA23_01815; succinyl-CoA synthetase beta subunit: NA23_01810.
- 2-Hydroxybutanoic acid <=> 2-Oxobutanoate. 2-Hydroxybutanoic acid + NAD+ <=> 2-Oxobutanoate + NADH + H+ (R01000, EC 1.1.1.27). Catalysed by L-lactate dehydrogenase: NA23_07165.
- Glycerone phosphate => Methylglyoxal. Glycerone phosphate <=> Methylglyoxal + Orthophosphate (R01016, EC 4.2.3.3). Catalysed by methylglyoxal synthase: NA23_00425.
- Hydroxyacetone => Propane-1,2-diol. Propane-1,2-diol + NAD+ <=> Hydroxyacetone + NADH + H+ (R10717, EC 1.1.1.6). Catalysed by glycerol dehydrogenase: NA23_09365.
- (S)-Lactaldehyde <=> Methylglyoxal. (S)-Lactaldehyde + NAD+ <=> Methylglyoxal + NADH + H+ (R10715, EC 1.1.1.6). Catalysed by glycerol dehydrogenase: NA23_09365.

The pathway described above: Propanoate metabolism - Fervidobacterium islandicum
KEGG pathway fia00640
Class: Metabolism > Carbohydrate metabolism
